Organism: Mesorhizobium delmotii. Proteins placed by automatic annotation (unreviewed entries).

Member: tRNA (guanine(46)-N(7))-methyltransferase (EC 2.1.1.33). Genes: trmB (BQ8482_110780, A0A2P9ACN7)
  guanosine(46) in tRNA + S-adenosyl-L-methionine = N(7)-methylguanosine(46) in tRNA + S-adenosyl-L-homocysteine [RHEA:42708]

Pathway: N(7)-methylguanine-tRNA biosynthesis (trna modification) in Mesorhizobium delmotii.
